Organism: Denitrobacterium detoxificans. Proteins placed by automatic annotation (unreviewed entries).

Member: pyridoxal 5'-phosphate synthase (glutamine hydrolyzing) (EC 4.3.3.6). Genes: pdxS (SAMN02910314_00675, A0A172RX67)
  aldehydo-D-ribose 5-phosphate + D-glyceraldehyde 3-phosphate + L-glutamine = pyridoxal 5'-phosphate + L-glutamate + phosphate + 3 H2O + H(+) [RHEA:31507]
Member: pyridoxal 5'-phosphate synthase (glutamine hydrolyzing) (EC 4.3.3.6); glutaminase (EC 3.5.1.2). Genes: pdxT (SAMN02910314_00674, A0A172RX66)
  aldehydo-D-ribose 5-phosphate + D-glyceraldehyde 3-phosphate + L-glutamine = pyridoxal 5'-phosphate + L-glutamate + phosphate + 3 H2O + H(+) [RHEA:31507]
  L-glutamine + H2O = L-glutamate + NH4(+) [RHEA:15889]

Pathway: pyridoxal 5'-phosphate biosynthesis (cofactor biosynthesis) in Denitrobacterium detoxificans.
